Pathway: Thiamine metabolism - Arvicanthis niloticus (African grass rat)
KEGG pathway anu00730
Organism: Arvicanthis niloticus (African grass rat) (Eukaryotes > Animals > Mammals > Rodents)
The steps and any description are KEGG's general ones. This genome's genes are matched to them by orthology.
Class: Metabolism > Metabolism of cofactors and vitamins

Reactions
* Thiamin monophosphate => Thiamine. Thiamin monophosphate + H2O <=> Thiamine + Orthophosphate (R02135, EC 3.1.3.1, 3.1.3.2). Catalysed by alkaline phosphatase: Alpl (117709155), 117722459, 117722466, 117722496, 117722515; low molecular weight phosphotyrosine protein phosphatase: 117694529, Acp1 (117716968).
* Thiamine => Thiamin diphosphate. ATP + Thiamine <=> AMP + Thiamin diphosphate (R00619, EC 2.7.6.2). Catalysed by thiamine pyrophosphokinase: Tpk1 (117720715).
* Thiamin diphosphate => Thiamin monophosphate. Thiamin diphosphate + H2O <=> Thiamin monophosphate + Orthophosphate (R00615, EC 3.6.1.15). Catalysed by nucleoside-triphosphatase: Ntpcr (117722862).
* Thiamin triphosphate => Thiamin diphosphate. Thiamin triphosphate + H2O <=> Thiamin diphosphate + Orthophosphate (R00618, EC 3.6.1.28). Catalysed by thiamine-triphosphatase: Thtpa (117705901).
* Thiamin diphosphate => Thiamin triphosphate. Thiamin diphosphate + ADP <=> Thiamin triphosphate + AMP (R11319, EC 2.7.4.3). Catalysed by adenylate kinase: Ak7 (117697434), Ak8 (117704061), Ak1 (117704205), 117705495, Ak5 (117707707), Ak2 (117709123), Ak4 (117709618), Ak7 (143436804).
* [Enzyme]-cysteine + L-Cysteine => [Enzyme]-S-sulfanylcysteine. [Enzyme]-cysteine + L-Cysteine <=> [Enzyme]-S-sulfanylcysteine + L-Alanine (R07460, EC 2.8.1.7). Catalysed by cysteine desulfurase: Nfs1 (117703054).
